diacylglycerol and triacylglycerol biosynthesis

Organism: Cucumis sativus
Source: CucumberCyc enzyme list, placed on PMN pathways by enzyme name (computationally predicted pathway/genome database)

Identifier: TRIGLSYN-PWY
Synonyms: triglyceride biosynthesis; Kennedy pathway; TAG biosynthesis
Pathway class: Fatty Acid and Lipid Biosynthesis
Linked pathways: a triacyl-sn-glycerol -> triacylglycerol degradation
Evidence in the reference record: experimental
References: PMID 22910056, 16135509, 2542283, 19150427

Summary (from the reference record of this pathway):
Triacylglycerol (TAG) is the major lipid reserve in plants and animals. The assembly of TAG occurs in the endoplasmic reticulum (ER). Four consecutive reactions are catalyzed by ER membrane bound enzymes. The two intermediates, phosphatidate and 1,2-diacylglycerol, are also substrates for the synthesis of membrane lipids glycosylglycerides and phosphoglycerides. Thus, the last step in the pathway, catalyzed by diacylglycerol acyltransferase, is the only dedicated step in triacylglycerol synthesis. The traditional Kennedy pathway does not include the reaction (EC 2.3.1.158, phospholipid:diacylglycerol acyltransferase, PDAT) where phospholipid is utilized as the acyl donor in TAG formation. The role of the PDAT route in TAG biosynthesis was clearly shown in yeast[PMID 10829075]. PDAT activity in plants was demonstrated in a few oil seed plants including caster bean[PMID 10829075]. The caster bean seeds have a high content of ricinoleat in the seed oil. Ricinoleat and other unusual fatty acids are modified from acyl groups linked to phospholipids, and transferred to TAG afterwards. PDAT was proposed playing an important role in the last step. However, the contribution of PDAT to TAG biosynthesis in other plants is not clear. Overexpressing or knockout of the Arabidopsis PDAT had no effect on TAG biosynthesis[PMID 15247387, 15907694]. The constitution of different species of saturated and unsaturated fatty acids at the sn-1, sn-2, and sn-3 positions of the glycerol backbone varies among different plants, and is determined by substrate specificities of the three acyltransferases involved in this pathway. The composition of distinct fatty acids in TAG determines the quality and property of lipids of different plants, and also contributes to cold temperature sensitivity of different plants.

Steps:
1. an acyl-CoA + sn-glycerol 3-phosphate => a 2-lysophosphatidate + coenzyme A (EC 2.3.1.15; RXN-1381)
   enzyme: acyl-CoA:sn-glycerol-3-phosphate 1-O-acyltransferase, encoded by Cucsa.204890, Cucsa.312830, Cucsa.339200, Cucsa.165180, Cucsa.176200, Cucsa.099550, Cucsa.185470
2. an acyl-CoA + a 2-lysophosphatidate => a phosphatidate + coenzyme A (EC 2.3.1.51; RXN-1623)
   enzyme: acyl-CoA:1-acyl-sn-glycerol-3-phosphate 2-O-acyltransferase, encoded by Cucsa.059920, Cucsa.232400, Cucsa.336840, Cucsa.240230, Cucsa.143410, Cucsa.089260, Cucsa.159690, Cucsa.274350, CUCSA.274350
3. H2O + a phosphatidate => phosphate + a 1,2-diacyl-sn-glycerol (EC 3.1.3.4; PHOSPHATIDATE-PHOSPHATASE-RXN)
   enzyme: phosphatidate phosphatase, encoded by Cucsa.307480, Cucsa.202170, Cucsa.127600, Cucsa.065810, Cucsa.232780, Cucsa.087950, Cucsa.153190, Cucsa.004650, Cucsa.357520, Cucsa.283260, Cucsa.283270
   follows step 4
4. CTP + a 1,2-diacyl-sn-glycerol => CDP + a phosphatidate + H+ (EC 2.7.1.174; RXN-12959)
   no enzyme is linked to this step in the database
5. 2 1,2-diacyl-sn-glycerol <=> a triacyl-sn-glycerol + a 2-acylglycerol (EC 2.3.1; RXN-12383)
   no enzyme is linked to this step in the database
   follows step 3
6. a phosphatidylcholine + a 1,2-diacyl-sn-glycerol => a triacyl-sn-glycerol + a 2-lysophosphatidylcholine (EC 2.3.1.158; RXN-1641)
   enzyme: Phospholipid:diacylglycerol acyltransferase, encoded by Cucsa.385510, Cucsa.360360, Cucsa.037130
   follows step 3
7. a 1,2-diacyl-sn-glycerol + an acyl-CoA => a triacyl-sn-glycerol + coenzyme A (EC 2.3.1.20; DIACYLGLYCEROL-O-ACYLTRANSFERASE-RXN)
   enzyme: acyl-CoA:diacylglycerol acyltransferase, encoded by Cucsa.117120, Cucsa.219760, Cucsa.323290, Cucsa.133530, Cucsa.346020, Cucsa.346030, Cucsa.346040, Cucsa.346050, Cucsa.300740
   follows step 3

Genes (39): Cucsa.204890, Cucsa.312830, Cucsa.339200, Cucsa.165180, Cucsa.176200, Cucsa.099550, Cucsa.185470, Cucsa.059920, Cucsa.232400, Cucsa.336840, Cucsa.240230, Cucsa.143410, Cucsa.089260, Cucsa.159690, Cucsa.274350, CUCSA.274350, Cucsa.307480, Cucsa.202170, Cucsa.127600, Cucsa.065810, Cucsa.232780, Cucsa.087950, Cucsa.153190, Cucsa.004650, Cucsa.357520, Cucsa.283260, Cucsa.283270, Cucsa.385510, Cucsa.360360, Cucsa.037130, Cucsa.117120, Cucsa.219760, Cucsa.323290, Cucsa.133530, Cucsa.346020, Cucsa.346030, Cucsa.346040, Cucsa.346050, Cucsa.300740
